Organism: Oryza sativa ssp. indica
Source: MapMan bin assignment (PLAZA 5.0)

Genes assigned to this bin (2):
- OsR498G0613067300.01
- OsR498G0713714700.01

MapMan bin: RNA biosynthesis > RNA polymerase II-dependent transcription > transcription co-activation > TAF module shared with SAGA/TFIId complexes > component TAF5
Identifier: 15.3.4.1.1
Parent bin: RNA biosynthesis > RNA polymerase II-dependent transcription > transcription co-activation > TAF module shared with SAGA/TFIId complexes
